Tetrahydrofolate biosynthesis in Frieseomelitta varia

Class: Cofactor biosynthesis. Proteins placed by automatic annotation (unreviewed entries).

Sub-pathway: 5,6,7,8-tetrahydrofolate from 7,8-dihydrofolate
Step 1 of 1: dihydrofolate reductase (EC 1.5.1.3). Genes: E2986_08700 (A0A833RXR1)
  (6S)-5,6,7,8-tetrahydrofolate + NADP(+) = 7,8-dihydrofolate + NADPH + H(+) [RHEA:15009]
